Formaldehyde assimilation via RuMP pathway in Paenibacillus rigui

Class: One-carbon metabolism. Proteins placed by automatic annotation (unreviewed entries).

Sub-pathway: D-fructose 6-phosphate from D-ribulose 5-phosphate and formaldehyde
Step 1 of 2: 3-hexulose-6-phosphate synthase (EC 4.1.2.43). Genes: hxlA (CF651_24660, A0A229UJM9)
  D-ribulose 5-phosphate + formaldehyde = D-arabino-hex-3-ulose 6-phosphate [RHEA:25201]
